Organism: Oryza sativa Kitaake
Source: MapMan bin assignment (PLAZA 5.0)

Genes assigned to this bin (1):
- OsKitaake02g099700

MapMan bin: Cell cycle organisation > mitosis and meiosis > meiotic recombination > meiotic crossover > class I interference-sensitive crossover pathway > accessory protein (HEI10/ZIP3)
Identifier: 13.3.5.5.1.8
Parent bin: Cell cycle organisation > mitosis and meiosis > meiotic recombination > meiotic crossover > class I interference-sensitive crossover pathway
